UDP-alpha-D-glucuronate biosynthesis in Piaya cayana

Class: Nucleotide-sugar biosynthesis. Proteins placed by automatic annotation (unreviewed entries).

Sub-pathway: UDP-alpha-D-glucuronate from UDP-alpha-D-glucose
Step 1 of 1: UDP-glucose 6-dehydrogenase (EC 1.1.1.22). Genes: Ugdh (PIACAY_R13963, A0A850WRX6)
  UDP-alpha-D-glucose + 2 NAD(+) + H2O = UDP-alpha-D-glucuronate + 2 NADH + 3 H(+) [RHEA:23596]
